Purine and Pyrimidine Biosynthesis in Saccharomonospora xinjiangensis XJ 54
Subsystem of EMBL GEMs Saccharomonospora xinjiangensis XJ 54, a genome-scale metabolic model of Saccharomonospora xinjiangensis XJ 54. It holds 23 reactions and 26 genes.
The model file names no subsystems; reactions are grouped by the subsystem or pathway that their identifiers have in BiGG, VMH, KEGG or MetaCyc, so a group may be only a fragment of its pathway.

reaction | equation | compartment | EC | gene rule | PMID
ADSS: Adenylosuccinate synthase | L-Aspartate + GTP + IMP → N6-(1,2-Dicarboxyethyl)-AMP + GDP + 2 H+ + Phosphate | cytosol | 6.3.4.4 | WP_006238617.1 | -
ADSL1r: Adenylsuccinate lyase | N6-(1,2-Dicarboxyethyl)-AMP ⇌ AMP + Fumarate | cytosol | 4.3.2.2 | WP_040922133.1 | -
ADSL2r: Adenylosuccinate lyase | (S)-2-[5-Amino-1-(5-phospho-D-ribosyl)imidazole-4-carboxamido]succinate ⇌ 5-Amino-1-(5-Phospho-D-ribosyl)imidazole-4-carboxamide + Fumarate | cytosol | 4.3.2.2 | WP_040922133.1 | -
AICART: Phosphoribosylaminoimidazolecarboxamide formyltransferase | 10-Formyltetrahydrofolate + 5-Amino-1-(5-Phospho-D-ribosyl)imidazole-4-carboxamide ⇌ 5-Formamido-1-(5-phospho-D-ribosyl)imidazole-4-carboxamide + 5,6,7,8-Tetrahydrofolate | cytosol | 2.1.2.3 | WP_006237901.1 | -
IMPC: IMP cyclohydrolase | H2O + IMP ⇌ 5-Formamido-1-(5-phospho-D-ribosyl)imidazole-4-carboxamide | cytosol | 3.5.4.10 | WP_006237901.1 | -
GARFT: Phosphoribosylglycinamide formyltransferase | 10-Formyltetrahydrofolate + N1-(5-Phospho-D-ribosyl)glycinamide ⇌ N2-Formyl-N1-(5-phospho-D-ribosyl)glycinamide + H+ + 5,6,7,8-Tetrahydrofolate | cytosol | 2.1.2.2 | WP_006237902.1 | -
PRFGS: Phosphoribosylformylglycinamidine synthase | ATP + N2-Formyl-N1-(5-phospho-D-ribosyl)glycinamide + L-Glutamine + H2O → ADP + 2-(Formamido)-N1-(5-phospho-D-ribosyl)acetamidine + L-Glutamate + H+ + Phosphate | cytosol | 6.3.5.3 | WP_006239028.1 or (WP_006238638.1 and WP_006238639.1) | -
PRAIS: Phosphoribosylaminoimidazole synthase | ATP + 2-(Formamido)-N1-(5-phospho-D-ribosyl)acetamidine → ADP + 5-amino-1-(5-phospho-D-ribosyl)imidazole + 2 H+ + Phosphate | cytosol | 6.3.3.1 | WP_006238649.1 | -
ASPCT: Aspartate carbamoyltransferase | L-Aspartate + Carbamoyl phosphate → N-Carbamoyl-L-aspartate + H+ + Phosphate | cytosol | 2.1.3.2 | WP_006236678.1 | -
DHORTS: Dihydroorotase | (S)-Dihydroorotate + H2O ⇌ N-Carbamoyl-L-aspartate + H+ | cytosol | 3.5.2.3 | WP_006236677.1 | -
CTPS2: CTP synthase (glutamine) | ATP + L-Glutamine + H2O + UTP → ADP + CTP + L-Glutamate + 2 H+ + Phosphate | cytosol | 6.3.4.2 | WP_006240025.1 | -
DHORD2: Dihydoorotic acid dehydrogenase (quinone8) | (S)-Dihydroorotate + Ubiquinone-8 → Orotate + Ubiquinol-8 | cytosol | - | WP_006240062.1 | -
ORPT: Orotate phosphoribosyltransferase | Orotidine 5'-phosphate + Diphosphate ⇌ Orotate + 5-Phospho-alpha-D-ribose 1-diphosphate | cytosol | 2.4.2.10 | WP_085978681.1 | -
GLUPRT: Glutamine phosphoribosyldiphosphate amidotransferase | L-Glutamine + H2O + 5-Phospho-alpha-D-ribose 1-diphosphate → L-Glutamate + Diphosphate + 5-Phospho-beta-D-ribosylamine | cytosol | 2.4.2.14 | WP_006238648.1 or WP_006239759.1 | -
PRAGSr: Phosphoribosylglycinamide synthase | ATP + Glycine + 5-Phospho-beta-D-ribosylamine ⇌ ADP + N1-(5-Phospho-D-ribosyl)glycinamide + H+ + Phosphate | cytosol | 6.3.4.13 | WP_040922597.1 | -
GART: GAR transformylase-T | ATP + Formate + N1-(5-Phospho-D-ribosyl)glycinamide → ADP + N2-Formyl-N1-(5-phospho-D-ribosyl)glycinamide + H+ + Phosphate | cytosol | 2.1.2.- | WP_006238703.1 | -
DHORD5: Dihydroorotic acid (menaquinone-8) | (S)-Dihydroorotate + Menaquinone 8 → Menaquinol 8 + Orotate | cytosol | - | WP_006240062.1 | -
DHORDi: Dihydoorotic acid dehydrogenase  irreversible | (S)-Dihydroorotate + O2 → Hydrogen peroxide + Orotate | cytosol | 1.3.99.11 | WP_006240062.1 | -
IMPD: IMP dehydrogenase | H2O + IMP + NAD+ → H+ + NADH + Xanthosine 5'-phosphate | cytosol | 1.1.1.205 | WP_006237217.1 or WP_006240346.1 or (WP_006237933.1 and WP_006237934.1 and WP_006239348.1) | -
GMPS: GMP synthase | ATP + Ammonium + Xanthosine 5'-phosphate → AMP + GMP + 2 H+ + Diphosphate | cytosol | 6.3.5.2 | WP_006237625.1 | -
GMPS2: GMP synthase | ATP + L-Glutamine + H2O + Xanthosine 5'-phosphate → AMP + L-Glutamate + GMP + 2 H+ + Diphosphate | cytosol | 6.3.5.2 | WP_006237625.1 or WP_006237930.1 | -
OMPDC: Orotidine-5'-phosphate decarboxylase | H+ + Orotidine 5'-phosphate → CO2 + UMP | cytosol | 4.1.1.23 | WP_006236673.1 | -
PRASCSi: Phosphoribosylaminoimidazolesuccinocarboxamide synthase | 5-amino-1-(5-phospho-D-ribosyl)imidazole-4-carboxylate + L-Aspartate + ATP → (S)-2-[5-Amino-1-(5-phospho-D-ribosyl)imidazole-4-carboxamido]succinate + ADP + H+ + Phosphate | cytosol | 6.3.2.6 | WP_006237539.1 | -

Genes: WP_040922133.1, WP_006238617.1, WP_006237901.1, WP_006236678.1, WP_006240025.1, WP_006240062.1, WP_006236677.1, WP_006237902.1, WP_006238703.1, WP_006238648.1, WP_006239759.1, WP_006237625.1, WP_006237930.1, WP_006237217.1, WP_006240346.1, WP_006237933.1, WP_006237934.1, WP_006239348.1, WP_006236673.1, WP_085978681.1, WP_040922597.1, WP_006238649.1, WP_006237539.1, WP_006239028.1, WP_006238638.1, WP_006238639.1